Gut microbiome atlas model msp_1818: Glycine, serine and threonine metabolism
Organism: unclassified Saccharopolyspora (metagenomic species pangenome msp_1818)
30 reactions.
The model file names no subsystems; reactions are grouped by the subsystem or pathway that their identifiers have in BiGG, VMH, KEGG or MetaCyc, so a group may be only a fragment of its pathway.

1. D-serine ammonia-lyase (rxn00166), EC 4.3.1.18
   D-Serine => NH3 + Pyruvate  (cytosol)

2. ATP:L-aspartate 4-phosphotransferase (rxn00337), EC 2.7.2.4
   ATP + L-Aspartate + H+ <=> ADP + 4-Phospho-L-aspartate  (cytosol)

3. L-Aspartate-4-semialdehyde:NADP+ oxidoreductase (phosphorylating) (rxn01643), EC 1.2.1.11
   NADP + Phosphate + L-Aspartate4-semialdehyde <=> NADPH + 4-Phospho-L-aspartate  (cytosol)

4. Sarcosine:oxygen oxidoreductase (demethylating) (rxn00433), EC 1.5.3.1
   H2O + O2 + Sarcosine => H2O2 + Glycine + Formaldehyde  (cytosol)

5. 5,10-Methylenetetrahydrofolate:glycine hydroxymethyltransferase (rxn00692), EC 2.1.2.1
   H2O + Glycine + 5-10-Methylenetetrahydrofolate <=> L-Serine + Tetrahydrofolate  (cytosol)

6. L-serine ammonia-lyase (rxn00165), EC 4.2.1.13, 4.3.1.15, 4.3.1.17, 4.3.1.19
   L-Serine => NH3 + Pyruvate  (cytosol)

7. L-Serine hydro-lyase (adding indoleglycerol-phosphate) (rxn01964), EC 4.2.1.20
   L-Serine + Indoleglycerol phosphate => H2O + L-Tryptophan + Glyceraldehyde3-phosphate  (cytosol)

8. L-Serine hydro-lyase (adding homocysteine) (rxn05909), EC 4.2.1.22
   L-Serine + H2S => H2O + L-Cysteine  (cytosol)

9. L-Cystathionine Lysteine-lyase (deaminating) (rxn00742), EC 4.4.1.1
   H2O + Cystathionine <=> NH3 + L-Cysteine + 2-Oxobutyrate  (cytosol)

10. CDPdiacylglycerol:L-serine 3-O-phosphatidyltransferase (rxn06044), EC 2.7.8.8
   L-Serine + CDP-diacylglycerol => CMP + H+ + ps_BS  (cytosol)

11. S-aminomethyldihydrolipoylprotein:(6S)-tetrahydrofolate (rxn06600), EC 2.1.2.10
   Tetrahydrofolate + S-Aminomethyldihydrolipoylprotein <=> NH3 + 5-10-Methylenetetrahydrofolate + Dihydrolipolprotein  (cytosol)

12. dihydrolipoylprotein:NAD+ oxidoreductase (rxn06493), EC 1.8.1.4
   NAD + Dihydrolipolprotein <=> NADH + H+ + Lipoylprotein  (cytosol)

13. glycine:lipoylprotein oxidoreductase (decarboxylating and (rxn06377), EC 1.4.4.2
   Glycine + H+ + Lipoylprotein => CO2 + S-Aminomethyldihydrolipoylprotein  (cytosol)

14. Choline:oxygen 1-oxidoreductase (rxn00752), EC 1.1.3.17
   O2 + Choline => H2O2 + Betaine aldehyde  (cytosol)

15. p-cumic alcohol:NAD+ oxidoreductase (rxn01867), EC 1.2.1.8
   H2O + NAD + Betaine aldehyde => NADH + 2 H+ + BET  (cytosol)

16. p-Cumic alcohol:NADP+ oxidoreductase (rxn01868), EC 1.2.1.8
   H2O + NADP + Betaine aldehyde => NADPH + 2 H+ + BET  (cytosol)

17. betaine aldehyde:oxygen oxidoreductase (rxn11743), EC 1.1.3.17
   H2O + O2 + Betaine aldehyde => H2O2 + H+ + BET  (cytosol)

18. D-Glycerate:NADP+ 2-oxidoreductase (rxn01011), EC 1.1.1.26, 1.1.1.29, 1.1.1.81
   NADH + H+ + Hydroxypyruvate => NAD + Glycerate  (cytosol)

19. D-Glycerate:NADP+ 2-oxidoreductase (rxn01013), EC 1.1.1.79, 1.1.1.81
   NADPH + H+ + Hydroxypyruvate => NADP + Glycerate  (cytosol)

20. ATP:L-homoserine O-phosphotransferase (rxn01300), EC 2.7.1.39
   ATP + L-Homoserine => ADP + O-Phospho-L-homoserine  (cytosol)

21. O-Phospho-L-homoserine phospho-lyase (adding water) (rxn01069), EC 4.2.3.1, 4.2.99.2
   H2O + O-Phospho-L-homoserine => Phosphate + H+ + L-Threonine  (cytosol)

22. L-threonine ammonia-lyase (rxn00737), EC 4.3.1.19
   L-Threonine => NH3 + 2-Oxobutyrate  (cytosol)

23. Aminoacetone:oxygen oxidoreductase(deaminating)(flavin-containing) (rxn01833), EC 1.4.3.4, 1.4.3.6, 1.4.3.21
   H2O + O2 + Aminoacetone => NH3 + H2O2 + 2-Oxopropanal  (cytosol)

24. Ectoine hydro-lyase (rxn04788), EC 4.2.1.108
   H2O + Ectoine => N-gamma-Acetyldiaminobutyrate  (cytosol)

25. 3-Phospho-D-glycerate:NAD+ 2-oxidoreductase (rxn01101), EC 1.1.1.95
   NADH + H+ + 3-Phosphonooxypyruvate => NAD + 3-Phosphoglycerate  (cytosol)

26. 3-Phosphoserine:2-oxoglutarate aminotransferase (rxn02914), EC 2.6.1.52
   2-Oxoglutarate + phosphoserine <=> L-Glutamate + 3-Phosphonooxypyruvate  (cytosol)

27. L-2,4-diaminobutyrate:2-oxoglutarate 4-aminotransferase (rxn04786), EC 2.6.1.76
   L-Glutamate + L-Aspartate4-semialdehyde <=> 2-Oxoglutarate + L-2,4-Diaminobutyrate  (cytosol)

28. rxn07840, EC 1.14.11.-
   O2 + 2-Oxoglutarate + Ectoine => CO2 + Succinate + 5-Hydroxyectoine  (cytosol)

29. L-2,4-diaminobutyrate acetyltransferase (rxn04787), EC 2.3.1.178
   Acetyl-CoA + L-2,4-Diaminobutyrate => CoA + H+ + N-gamma-Acetyldiaminobutyrate  (cytosol)

30. L-2,4-diaminobutanoate carboxy-lyase (rxn07465), EC 4.1.1.86
   H+ + L-2,4-Diaminobutyrate => CO2 + 1,3-Propanediamine  (cytosol)